TRNA-queuosine biosynthesis in Salinisphaera shabanensis E1L3A

Class: tRNA modification. Proteins placed by automatic annotation (unreviewed entries).

Member: preQ1 synthase (EC 1.7.1.13). Genes: queF (SSPSH_002388, U2EL73)
  7-aminomethyl-7-carbaguanine + 2 NADP(+) = 7-cyano-7-carbaguanine + 2 NADPH + 3 H(+) [RHEA:13409]
Member: tRNA-guanosine(34) preQ1 transglycosylase (EC 2.4.2.29). Genes: tgt (SSPSH_000052, U2ESP1)
  7-aminomethyl-7-carbaguanine + guanosine(34) in tRNA = 7-aminomethyl-7-carbaguanosine(34) in tRNA + guanine [RHEA:24104]
Member: S-adenosylmethionine:tRNA ribosyltransferase-isomerase (EC 2.4.99.17). Genes: queA (SSPSH_002262, U2FRR8)
  7-aminomethyl-7-carbaguanosine(34) in tRNA + S-adenosyl-L-methionine = epoxyqueuosine(34) in tRNA + adenine + L-methionine + 2 H(+) [RHEA:32155]
Member: epoxyqueuosine reductase (EC 1.17.99.6). Genes: queH (SSPSH_002343, U2EL39)
  epoxyqueuosine(34) in tRNA + AH2 = queuosine(34) in tRNA + A + H2O [RHEA:32159]
